# Solute transport > carrier-mediated transport > APC superfamily > APC family > cationic amino acid transporter (CAT)

Organism: Asparagus officinalis
Source: MapMan bin assignment (PLAZA 5.0)

Genes assigned to this bin (7):
evm.TU.AsparagusV1_05.1703.V1.1, evm.TU.AsparagusV1_01.2495.V1.1, evm.TU.AsparagusV1_06.12.V1.1, evm.TU.AsparagusV1_10.713.V1.1, evm.TU.AsparagusV1_02.786.V1.1, evm.TU.AsparagusV1_07.3303.V1.1, evm.TU.AsparagusV1_03.475.V1.1

Identifier: 24.2.3.5.2
Parent bin: Solute transport > carrier-mediated transport > APC superfamily > APC family
